Organism: Salicibibacter cibarius. Proteins placed by automatic annotation (unreviewed entries).

Sub-pathway: L-leucine from 3-methyl-2-oxobutanoate
Step 1 of 4: 2-isopropylmalate synthase (EC 2.3.3.13). Genes: leuA (HUG15_11740, A0A7T6Z3L2), leuA (HUG15_17210, A0A7T6Z525)
  3-methyl-2-oxobutanoate + acetyl-CoA + H2O = (2S)-2-isopropylmalate + CoA + H(+) [RHEA:21524]
Step 2 of 4: 3-isopropylmalate dehydratase (EC 4.2.1.33). Genes: leuD (HUG15_17195, A0A7T6Z595), leuC (HUG15_17200, A0A7T6Z686)
  (2R,3S)-3-isopropylmalate = (2S)-2-isopropylmalate [RHEA:32287]
Step 3 of 4: 3-isopropylmalate dehydrogenase (EC 1.1.1.85). Genes: leuB (HUG15_17205, A0A7T6Z5L7)
  (2R,3S)-3-isopropylmalate + NAD(+) = 4-methyl-2-oxopentanoate + CO2 + NADH [RHEA:32271]
Step 4 of 4: branched-chain-amino-acid transaminase (EC 2.6.1.42). Genes: ilvE (HUG15_17230, A0A7T7CCN0)
  L-leucine + 2-oxoglutarate = 4-methyl-2-oxopentanoate + L-glutamate [RHEA:18321]
  L-isoleucine + 2-oxoglutarate = (S)-3-methyl-2-oxopentanoate + L-glutamate [RHEA:24801]
  L-valine + 2-oxoglutarate = 3-methyl-2-oxobutanoate + L-glutamate [RHEA:24813]
Step 4 of 4: branched-chain-amino-acid transaminase (EC 2.6.1.42). Genes: HUG15_20150 (A0A7T6Z799)
  L-isoleucine + 2-oxoglutarate = (S)-3-methyl-2-oxopentanoate + L-glutamate [RHEA:24801]
  L-valine + 2-oxoglutarate = 3-methyl-2-oxobutanoate + L-glutamate [RHEA:24813]
  L-leucine + 2-oxoglutarate = 4-methyl-2-oxopentanoate + L-glutamate [RHEA:18321]

Pathway: L-leucine biosynthesis (amino-acid biosynthesis) in Salicibibacter cibarius.
